Pathway: Prodigiosin biosynthesis - Streptomyces cinnabarinus
KEGG pathway scir00333
Organism: Streptomyces cinnabarinus (Prokaryotes > Bacteria > Actinomycetota > Streptomyces)
Derived from the reference map by orthology, which does not show that the pathway is active here.
Class: Metabolism > Biosynthesis of other secondary metabolites

[Reactions]
L-Proline => L-Prolyl-[pcp]. L-Proline + Peptidyl-carrier protein + ATP <=> L-Prolyl-[pcp] + AMP + Diphosphate (R06746, EC 6.2.1.53). Catalysed by L-proline---[L-prolyl-carrier protein] ligase: STRCI_006116.
L-Prolyl-[pcp] => Pyrrole-2-carbonyl-[pcp]. L-Prolyl-[pcp] + 2 Electron-transferring flavoprotein <=> Pyrrole-2-carbonyl-[pcp] + 2 Reduced electron-transferring flavoprotein (R06747, EC 1.3.8.14). Catalysed by L-prolyl-PCP dehydrogenase: STRCI_006117.
Malonyl-CoA => Dodecanoyl-[acyl-carrier protein]. Malonyl-CoA + Acetyl-CoA <=> Dodecanoyl-[acyl-carrier protein] (R11671). Catalysed by 3-oxoacyl-[acyl-carrier protein] reductase: STRCI_000221, STRCI_001052, fabG (STRCI_001371), fabG (STRCI_001933), STRCI_001956, STRCI_002219, STRCI_005947, STRCI_006497, fabG (STRCI_007733), STRCI_006081; [acyl-carrier-protein] S-malonyltransferase: STRCI_000031, STRCI_002631.
